# LOC106315831 targets (part 3 of 3)

Organism: Brassica oleracea
Source: PlantRegMap

Genes with the motif in their promoter, continued:
LOC106327523, LOC106327524, LOC106327564, LOC106327581, LOC106327587, LOC106327618, LOC106327631, LOC106327647, LOC106327658, LOC106327660, LOC106327681, LOC106327684, LOC106327692, LOC106327699, LOC106327745, LOC106327750, LOC106327759, LOC106327761, LOC106327777, LOC106327797, LOC106327808, LOC106327812, LOC106327816, LOC106327820, LOC106327823,
LOC106327874, LOC106327914, LOC106327927, LOC106327932, LOC106327951, LOC106327952, LOC106327960, LOC106327963, LOC106327967, LOC106327991, LOC106327995, LOC106328010, LOC106328011, LOC106328020, LOC106328026, LOC106328042, LOC106328050, LOC106328078, LOC106328080, LOC106328097, LOC106328104, LOC106328107, LOC106328124, LOC106328135, LOC106328136,
LOC106328142, LOC106328162, LOC106328178, LOC106328179, LOC106328186, LOC106328283, LOC106328296, LOC106328305, LOC106328309, LOC106328318, LOC106328320, LOC106328321, LOC106328342, LOC106328363, LOC106328376, LOC106328380, LOC106328381, LOC106328385, LOC106328390, LOC106328404, LOC106328406, LOC106328413, LOC106328421, LOC106328432, LOC106328436,
LOC106328437, LOC106328438, LOC106328445, LOC106328460, LOC106328484, LOC106328492, LOC106328529, LOC106328530, LOC106328535, LOC106328543, LOC106328544, LOC106328552, LOC106328563, LOC106328585, LOC106328593, LOC106328606, LOC106328623, LOC106328668, LOC106328674, LOC106328676, LOC106328682, LOC106328691, LOC106328693, LOC106328698, LOC106328724,
LOC106328734, LOC106328741, LOC106328750, LOC106328755, LOC106328758, LOC106328759, LOC106328773, LOC106328774, LOC106328780, LOC106328803, LOC106328811, LOC106328825, LOC106328829, LOC106328846, LOC106328850, LOC106328853, LOC106328856, LOC106328859, LOC106328868, LOC106328895, LOC106328914, LOC106328946, LOC106328963, LOC106328986, LOC106329000,
LOC106329007, LOC106329015, LOC106329032, LOC106329055, LOC106329068, LOC106329073, LOC106329080, LOC106329089, LOC106329101, LOC106329137, LOC106329150, LOC106329157, LOC106329161, LOC106329166, LOC106329180, LOC106329221, LOC106329240, LOC106329263, LOC106329269, LOC106329285, LOC106329297, LOC106329315, LOC106329318, LOC106329321, LOC106329325,
LOC106329329, LOC106329360, LOC106329365, LOC106329367, LOC106329381, LOC106329391, LOC106329407, LOC106329408, LOC106329423, LOC106329436, LOC106329441, LOC106329445, LOC106329452, LOC106329463, LOC106329469, LOC106329473, LOC106329482, LOC106329483, LOC106329495, LOC106329501, LOC106329503, LOC106329518, LOC106329528, LOC106329535, LOC106329551,
LOC106329563, LOC106329575, LOC106329598, LOC106329615, LOC106329630, LOC106329671, LOC106329683, LOC106329686, LOC106329690, LOC106329697, LOC106329698, LOC106329700, LOC106329714, LOC106329715, LOC106329731, LOC106329735, LOC106329737, LOC106329746, LOC106329752, LOC106329755, LOC106329787, LOC106329789, LOC106329790, LOC106329805, LOC106329808,
LOC106329810, LOC106329811, LOC106329853, LOC106329860, LOC106329870, LOC106329886, LOC106329910, LOC106329913, LOC106329917, LOC106329934, LOC106329936, LOC106329991, LOC106329994, LOC106330005, LOC106330032, LOC106330043, LOC106330046, LOC106330047, LOC106330058, LOC106330086, LOC106330093, LOC106330095, LOC106330102, LOC106330120, LOC106330169,
LOC106330191, LOC106330201, LOC106330203, LOC106330208, LOC106330209, LOC106330217, LOC106330259, LOC106330262, LOC106330267, LOC106330283, LOC106330290, LOC106330298, LOC106330348, LOC106330361, LOC106330377, LOC106330390, LOC106330416, LOC106330421, LOC106330440, LOC106330441, LOC106330447, LOC106330452, LOC106330453, LOC106330461, LOC106330462,
LOC106330471, LOC106330484, LOC106330501, LOC106330505, LOC106330518, LOC106330533, LOC106330542, LOC106330543, LOC106330547, LOC106330562, LOC106330563, LOC106330565, LOC106330568, LOC106330577, LOC106330630, LOC106330641, LOC106330692, LOC106330695, LOC106330696, LOC106330710, LOC106330711, LOC106330715, LOC106330718, LOC106330733, LOC106330737,
LOC106330745, LOC106330747, LOC106330748, LOC106330767, LOC106330773, LOC106330778, LOC106330784, LOC106330788, LOC106330789, LOC106330807, LOC106330840, LOC106330846, LOC106330855, LOC106330856, LOC106330862, LOC106330865, LOC106330868, LOC106330887, LOC106330889, LOC106330896, LOC106330903, LOC106330920, LOC106330924, LOC106330937, LOC106330946,
LOC106330950, LOC106330958, LOC106330961, LOC106330968, LOC106330974, LOC106330981, LOC106330982, LOC106331029, LOC106331038, LOC106331058, LOC106331069, LOC106331074, LOC106331082, LOC106331083, LOC106331087, LOC106331089, LOC106331108, LOC106331120, LOC106331121, LOC106331122, LOC106331129, LOC106331142, LOC106331145, LOC106331149, LOC106331152,
LOC106331156, LOC106331177, LOC106331179, LOC106331182, LOC106331214, LOC106331222, LOC106331237, LOC106331259, LOC106331260, LOC106331264, LOC106331276, LOC106331279, LOC106331305, LOC106331324, LOC106331327, LOC106331331, LOC106331370, LOC106331388, LOC106331431, LOC106331473, LOC106331481, LOC106331487, LOC106331490, LOC106331491, LOC106331492,
LOC106331503, LOC106331506, LOC106331508, LOC106331536, LOC106331541, LOC106331547, LOC106331556, LOC106331566, LOC106331569, LOC106331579, LOC106331581, LOC106331593, LOC106331595, LOC106331596, LOC106331598, LOC106331610, LOC106331629, LOC106331631, LOC106331639, LOC106331667, LOC106331674, LOC106331675, LOC106331686, LOC106331691, LOC106331709,
LOC106331715, LOC106331717, LOC106331736, LOC106331737, LOC106331738, LOC106331745, LOC106331760, LOC106331769, LOC106331789, LOC106331790, LOC106331791, LOC106331813, LOC106331814, LOC106331821, LOC106331833, LOC106331875, LOC106331879, LOC106331887, LOC106331900, LOC106331916, LOC106331917, LOC106331934, LOC106331952, LOC106331959, LOC106331970,
LOC106331971, LOC106331978, LOC106331983, LOC106331985, LOC106331987, LOC106331992, LOC106332030, LOC106332031, LOC106332046, LOC106332083, LOC106332091, LOC106332107, LOC106332115, LOC106332131, LOC106332133, LOC106332140, LOC106332145, LOC106332146, LOC106332147, LOC106332149, LOC106332172, LOC106332173, LOC106332176, LOC106332180, LOC106332187,
LOC106332194, LOC106332200, LOC106332206, LOC106332209, LOC106332232, LOC106332233, LOC106332236, LOC106332248, LOC106332250, LOC106332254, LOC106332278, LOC106332285, LOC106332291, LOC106332311, LOC106332321, LOC106332328, LOC106332342, LOC106332345, LOC106332400, LOC106332409, LOC106332427, LOC106332429, LOC106332433, LOC106332487, LOC106332497,
LOC106332513, LOC106332560, LOC106332583, LOC106332590, LOC106332593, LOC106332594, LOC106332602, LOC106332608, LOC106332617, LOC106332621, LOC106332643, LOC106332646, LOC106332664, LOC106332674, LOC106332690, LOC106332700, LOC106332711, LOC106332724, LOC106332744, LOC106332752, LOC106332755, LOC106332762, LOC106332776, LOC106332795, LOC106332818,
LOC106332820, LOC106332834, LOC106332835, LOC106332846, LOC106332847, LOC106332852, LOC106332853, LOC106332862, LOC106332898, LOC106332917, LOC106332963, LOC106332987, LOC106332990, LOC106333002, LOC106333005, LOC106333028, LOC106333054, LOC106333057, LOC106333067, LOC106333115, LOC106333117, LOC106333118, LOC106333149, LOC106333157, LOC106333167,
LOC106333180, LOC106333195, LOC106333213, LOC106333247, LOC106333252, LOC106333261, LOC106333272, LOC106333273, LOC106333282, LOC106333330, LOC106333337, LOC106333355, LOC106333358, LOC106333359, LOC106333390, LOC106333454, LOC106333476, LOC106333500, LOC106333502, LOC106333528, LOC106333547, LOC106333564, LOC106333589, LOC106333591, LOC106333609,
LOC106333610, LOC106333626, LOC106333639, LOC106333649, LOC106333652, LOC106333658, LOC106333670, LOC106333682, LOC106333695, LOC106333696, LOC106333716, LOC106333744, LOC106333754, LOC106333760, LOC106333769, LOC106333779, LOC106333787, LOC106333795, LOC106333804, LOC106333809, LOC106333833, LOC106333835, LOC106333857, LOC106333863, LOC106333870,
LOC106333884, LOC106333886, LOC106333902, LOC106333933, LOC106333939, LOC106333941, LOC106333964, LOC106333974, LOC106333983, LOC106333987, LOC106333991, LOC106334014, LOC106334024, LOC106334075, LOC106334090, LOC106334091, LOC106334100, LOC106334119, LOC106334126, LOC106334130, LOC106334138, LOC106334148, LOC106334174, LOC106334181, LOC106334198,
LOC106334201, LOC106334214, LOC106334229, LOC106334249, LOC106334258, LOC106334268, LOC106334276, LOC106334294, LOC106334295, LOC106334299, LOC106334300, LOC106334304, LOC106334309, LOC106334312, LOC106334348, LOC106334378, LOC106334379, LOC106334388, LOC106334406, LOC106334424, LOC106334425, LOC106334430, LOC106334445, LOC106334452, LOC106334453,
LOC106334458, LOC106334460, LOC106334476, LOC106334483, LOC106334489, LOC106334491, LOC106334516, LOC106334519, LOC106334529, LOC106334533, LOC106334536, LOC106334540, LOC106334557, LOC106334578, LOC106334579, LOC106334588, LOC106334590, LOC106334597, LOC106334600, LOC106334616, LOC106334624, LOC106334630, LOC106334640, LOC106334655, LOC106334662,
LOC106334675, LOC106334686, LOC106334691, LOC106334721, LOC106334732, LOC106334737, LOC106334756, LOC106334780, LOC106334781, LOC106334784, LOC106334793, LOC106334803, LOC106334805, LOC106334818, LOC106334841, LOC106334846, LOC106334848, LOC106334850, LOC106334865, LOC106334873, LOC106334898, LOC106334910, LOC106334916, LOC106334935, LOC106334948,
LOC106334949, LOC106334962, LOC106334965, LOC106334966, LOC106334969, LOC106334981, LOC106334987, LOC106335007, LOC106335008, LOC106335020, LOC106335028, LOC106335033, LOC106335036, LOC106335046, LOC106335047, LOC106335055, LOC106335060, LOC106335064, LOC106335067, LOC106335075, LOC106335080, LOC106335083, LOC106335087, LOC106335090, LOC106335092,
LOC106335094, LOC106335098, LOC106335114, LOC106335116, LOC106335120, LOC106335122, LOC106335128, LOC106335150, LOC106335163, LOC106335164, LOC106335165, LOC106335172, LOC106335177, LOC106335184, LOC106335190, LOC106335207, LOC106335234, LOC106335246, LOC106335247, LOC106335250, LOC106335284, LOC106335297, LOC106335301, LOC106335304, LOC106335309,
LOC106335317, LOC106335323, LOC106335331, LOC106335334, LOC106335340, LOC106335347, LOC106335351, LOC106335365, LOC106335378, LOC106335383, LOC106335398, LOC106335403, LOC106335423, LOC106335428, LOC106335432, LOC106335438, LOC106335446, LOC106335450, LOC106335470, LOC106335471, LOC106335484, LOC106335486, LOC106335487, LOC106335497, LOC106335499,
LOC106335501, LOC106335516, LOC106335533, LOC106335536, LOC106335550, LOC106335569, LOC106335581, LOC106335599, LOC106335600, LOC106335608, LOC106335625, LOC106335629, LOC106335644, LOC106335653, LOC106335672, LOC106335690, LOC106335692, LOC106335695, LOC106335713, LOC106335714, LOC106335723, LOC106335726, LOC106335733, LOC106335760, LOC106335777,
LOC106335787, LOC106335796, LOC106335815, LOC106335817, LOC106335825, LOC106335826, LOC106335828, LOC106335860, LOC106335866, LOC106335895, LOC106335912, LOC106335923, LOC106335926, LOC106335932, LOC106335936, LOC106335951, LOC106335952, LOC106335960, LOC106336004, LOC106336010, LOC106336011, LOC106336016, LOC106336020, LOC106336023, LOC106336036,
LOC106336048, LOC106336055, LOC106336061, LOC106336064, LOC106336070, LOC106336099, LOC106336110, LOC106336111, LOC106336129, LOC106336140, LOC106336171, LOC106336175, LOC106336179, LOC106336220, LOC106336223, LOC106336224, LOC106336232, LOC106336234, LOC106336251, LOC106336277, LOC106336281, LOC106336302, LOC106336314, LOC106336315, LOC106336355,
LOC106336376, LOC106336380, LOC106336395, LOC106336410, LOC106336418, LOC106336424, LOC106336432, LOC106336439, LOC106336459, LOC106336463, LOC106336478, LOC106336484, LOC106336499, LOC106336504, LOC106336505, LOC106336513, LOC106336547, LOC106336566, LOC106336569, LOC106336604, LOC106336610, LOC106336611, LOC106336614, LOC106336636, LOC106336638,
LOC106336650, LOC106336655, LOC106336656, LOC106336677, LOC106336681, LOC106336686, LOC106336699, LOC106336709, LOC106336710, LOC106336720, LOC106336746, LOC106336748, LOC106336758, LOC106336768, LOC106336791, LOC106336824, LOC106336830, LOC106336838, LOC106336860, LOC106336865, LOC106336881, LOC106336882, LOC106336911, LOC106336913, LOC106336919,
LOC106336956, LOC106336970, LOC106336998, LOC106337008, LOC106337011, LOC106337022, LOC106337024, LOC106337054, LOC106337067, LOC106337093, LOC106337096, LOC106337097, LOC106337102, LOC106337111, LOC106337114, LOC106337139, LOC106337160, LOC106337179, LOC106337192, LOC106337236, LOC106337245, LOC106337253, LOC106337272, LOC106337277, LOC106337284,
LOC106337287, LOC106337295, LOC106337298, LOC106337302, LOC106337321, LOC106337324, LOC106337335, LOC106337353, LOC106337354, LOC106337375, LOC106337376, LOC106337391, LOC106337398, LOC106337409, LOC106337410, LOC106337415, LOC106337416, LOC106337445, LOC106337447, LOC106337471, LOC106337475, LOC106337477, LOC106337478, LOC106337492, LOC106337504,
LOC106337508, LOC106337511, LOC106337527, LOC106337530, LOC106337547, LOC106337612, LOC106337616, LOC106337621, LOC106337634, LOC106337638, LOC106337646, LOC106337674, LOC106337678, LOC106337680, LOC106337691, LOC106337701, LOC106337717, LOC106337720, LOC106337790, LOC106337791, LOC106337797, LOC106337807, LOC106337808, LOC106337822, LOC106337824,
LOC106337833, LOC106337839, LOC106337843, LOC106337846, LOC106337850, LOC106337855, LOC106337860, LOC106337868, LOC106337877, LOC106337883, LOC106337884, LOC106337891, LOC106337897, LOC106337901, LOC106337909, LOC106337911, LOC106337934, LOC106337947, LOC106337966, LOC106337970, LOC106337979, LOC106337983, LOC106338003, LOC106338021, LOC106338048,
LOC106338058, LOC106338062, LOC106338065, LOC106338066, LOC106338089, LOC106338103, LOC106338109, LOC106338131, LOC106338132, LOC106338167, LOC106338170, LOC106338171, LOC106338190, LOC106338218, LOC106338254, LOC106338261, LOC106338271, LOC106338282, LOC106338293, LOC106338301, LOC106338353, LOC106338396, LOC106338413, LOC106338414, LOC106338415,
LOC106338418, LOC106338429, LOC106338439, LOC106338443, LOC106338506, LOC106338522, LOC106338535, LOC106338542, LOC106338557, LOC106338573, LOC106338582, LOC106338595, LOC106338597, LOC106338618, LOC106338619, LOC106338632, LOC106338640, LOC106338641, LOC106338644, LOC106338670, LOC106338672, LOC106338686, LOC106338687, LOC106338695, LOC106338709,
LOC106338710, LOC106338722, LOC106338733, LOC106338742, LOC106338743, LOC106338746, LOC106338749, LOC106338750, LOC106338752, LOC106338758, LOC106338764, LOC106338765, LOC106338768, LOC106338802, LOC106338807, LOC106338812, LOC106338846, LOC106338851, LOC106338876, LOC106338877, LOC106338884, LOC106338885, LOC106338899, LOC106338915, LOC106338933,
LOC106338964, LOC106338971, LOC106338976, LOC106338979, LOC106339001, LOC106339026, LOC106339043, LOC106339056, LOC106339061, LOC106339066, LOC106339097, LOC106339110, LOC106339120, LOC106339162, LOC106339177, LOC106339190, LOC106339192, LOC106339196, LOC106339197, LOC106339231, LOC106339232, LOC106339233, LOC106339243, LOC106339256, LOC106339261,
LOC106339283, LOC106339284, LOC106339291, LOC106339300, LOC106339319, LOC106339337, LOC106339348, LOC106339364, LOC106339365, LOC106339370, LOC106339373, LOC106339381, LOC106339392, LOC106339394, LOC106339406, LOC106339408, LOC106339418, LOC106339420, LOC106339437, LOC106339444, LOC106339465, LOC106339474, LOC106339518, LOC106339520, LOC106339521,
LOC106339541, LOC106339544, LOC106339587, LOC106339658, LOC106339676, LOC106339692, LOC106339712, LOC106339717, LOC106339718, LOC106339729, LOC106339735, LOC106339737, LOC106339744, LOC106339778, LOC106339787, LOC106339788, LOC106339793, LOC106339798, LOC106339810, LOC106339832, LOC106339849, LOC106339850, LOC106339851, LOC106339890, LOC106339891,
LOC106339921, LOC106339923, LOC106339954, LOC106339959, LOC106339965, LOC106339967, LOC106339979, LOC106340001, LOC106340047, LOC106340063, LOC106340068, LOC106340078, LOC106340080, LOC106340111, LOC106340150, LOC106340175, LOC106340177, LOC106340198, LOC106340207, LOC106340298, LOC106340301, LOC106340306, LOC106340322, LOC106340323, LOC106340325,
LOC106340343, LOC106340363, LOC106340366, LOC106340377, LOC106340403, LOC106340410, LOC106340415, LOC106340431, LOC106340464, LOC106340490, LOC106340532, LOC106340542, LOC106340543, LOC106340557, LOC106340568, LOC106340587, LOC106340634, LOC106340651, LOC106340652, LOC106340697, LOC106340702, LOC106340739, LOC106340750, LOC106340814, LOC106340824,
LOC106340894, LOC106340899, LOC106340936, LOC106340939, LOC106340959, LOC106340962, LOC106340985, LOC106341031, LOC106341044, LOC106341065, LOC106341090, LOC106341091, LOC106341093, LOC106341094, LOC106341096, LOC106341098, LOC106341116, LOC106341131, LOC106341138, LOC106341144, LOC106341160, LOC106341164, LOC106341171, LOC106341180, LOC106341182,
LOC106341186, LOC106341187, LOC106341200, LOC106341201, LOC106341203, LOC106341230, LOC106341237, LOC106341245, LOC106341247, LOC106341252, LOC106341260, LOC106341262, LOC106341266, LOC106341287, LOC106341323, LOC106341343, LOC106341369, LOC106341377, LOC106341405, LOC106341420, LOC106341430, LOC106341438, LOC106341441, LOC106341454, LOC106341486,
LOC106341490, LOC106341491, LOC106341494, LOC106341502, LOC106341510, LOC106341541, LOC106341543, LOC106341564, LOC106341565, LOC106341572, LOC106341601, LOC106341683, LOC106341684, LOC106341690, LOC106341691, LOC106341700, LOC106341708, LOC106341713, LOC106341723, LOC106341734, LOC106341763, LOC106341767, LOC106341769, LOC106341773, LOC106341783,
LOC106341802, LOC106341810, LOC106341814, LOC106341823, LOC106341844, LOC106341850, LOC106341861, LOC106341865, LOC106341872, LOC106341874, LOC106341897, LOC106341898, LOC106341899, LOC106341904, LOC106341915, LOC106341925, LOC106341933, LOC106341945, LOC106341946, LOC106341947, LOC106341954, LOC106341960, LOC106341975, LOC106341986, LOC106341994,
LOC106342005, LOC106342007, LOC106342009, LOC106342015, LOC106342016, LOC106342029, LOC106342047, LOC106342068, LOC106342091, LOC106342101, LOC106342105, LOC106342112, LOC106342114, LOC106342132, LOC106342154, LOC106342185, LOC106342190, LOC106342199, LOC106342208, LOC106342209, LOC106342211, LOC106342216, LOC106342225, LOC106342236, LOC106342255,
LOC106342266, LOC106342301, LOC106342310, LOC106342319, LOC106342323, LOC106342339, LOC106342359, LOC106342376, LOC106342378, LOC106342383, LOC106342389, LOC106342407, LOC106342411, LOC106342412, LOC106342413, LOC106342429, LOC106342434, LOC106342463, LOC106342468, LOC106342488, LOC106342494, LOC106342498, LOC106342500, LOC106342510, LOC106342518,
LOC106342524, LOC106342531, LOC106342534, LOC106342546, LOC106342591, LOC106342594, LOC106342595, LOC106342598, LOC106342603, LOC106342604, LOC106342605, LOC106342616, LOC106342619, LOC106342637, LOC106342639, LOC106342648, LOC106342691, LOC106342697, LOC106342701, LOC106342720, LOC106342721, LOC106342731, LOC106342736, LOC106342745, LOC106342747,
LOC106342751, LOC106342754, LOC106342761, LOC106342779, LOC106342791, LOC106342796, LOC106342798, LOC106342824, LOC106342836, LOC106342843, LOC106342846, LOC106342853, LOC106342884, LOC106342888, LOC106342892, LOC106342894, LOC106342902, LOC106342951, LOC106342965, LOC106342971, LOC106342983, LOC106342985, LOC106342986, LOC106342997, LOC106343002,
LOC106343052, LOC106343082, LOC106343084, LOC106343086, LOC106343087, LOC106343098, LOC106343103, LOC106343104, LOC106343120, LOC106343136, LOC106343139, LOC106343143, LOC106343164, LOC106343166, LOC106343182, LOC106343202, LOC106343213, LOC106343220, LOC106343248, LOC106343252, LOC106343254, LOC106343259, LOC106343271, LOC106343302, LOC106343310,
LOC106343326, LOC106343328, LOC106343331, LOC106343334, LOC106343368, LOC106343376, LOC106343378, LOC106343398, LOC106343405, LOC106343427, LOC106343438, LOC106343458, LOC106343463, LOC106343464, LOC106343487, LOC106343494, LOC106343502, LOC106343507, LOC106343509, LOC106343510, LOC106343515, LOC106343517, LOC106343518, LOC106343531, LOC106343553,
LOC106343580, LOC106343588, LOC106343596, LOC106343602, LOC106343614, LOC106343617, LOC106343637, LOC106343638, LOC106343642, LOC106343657, LOC106343660, LOC106343666, LOC106343670, LOC106343686, LOC106343688, LOC106343698, LOC106343707, LOC106343715, LOC106343719, LOC106343725, LOC106343728, LOC106343735, LOC106343747, LOC106343757, LOC106343761,
LOC106343786, LOC106343794, LOC106343796, LOC106343811, LOC106343815, LOC106343817, LOC106343837, LOC106343839, LOC106343848, LOC106343849, LOC106343858, LOC106343864, LOC106343865, LOC106343882, LOC106343897, LOC106343917, LOC106343921, LOC106343937, LOC106343951, LOC106343953, LOC106343961, LOC106343969, LOC106343970, LOC106343982, LOC106343990,
LOC106343991, LOC106344008, LOC106344015, LOC106344019, LOC106344021, LOC106344026, LOC106344031, LOC106344032, LOC106344044, LOC106344068, LOC106344089, LOC106344145, LOC106344147, LOC106344150, LOC106344164, LOC106344174, LOC106344185, LOC106344187, LOC106344192, LOC106344213, LOC106344225, LOC106344248, LOC106344266, LOC106344272, LOC106344278,
LOC106344279, LOC106344280, LOC106344282, LOC106344309, LOC106344325, LOC106344349, LOC106344353, LOC106344376, LOC106344382, LOC106344383, LOC106344393, LOC106344403, LOC106344407, LOC106344443, LOC106344452, LOC106344456, LOC106344482, LOC106344491, LOC106344494, LOC106344497, LOC106344543, LOC106344562, LOC106344568, LOC106344570, LOC106344572,
LOC106344575, LOC106344583, LOC106344592, LOC106344602, LOC106344608, LOC106344609, LOC106344640, LOC106344642, LOC106344644, LOC106344654, LOC106344660, LOC106344662, LOC106344663, LOC106344671, LOC106344689, LOC106344725, LOC106344726, LOC106344756, LOC106344774, LOC106344780, LOC106344784, LOC106344795, LOC106344816, LOC106344817, LOC106344838,
LOC106344839, LOC106344850, LOC106344858, LOC106344874, LOC106344875, LOC106344878, LOC106344884, LOC106344895, LOC106344908, LOC106344913, LOC106344924, LOC106344928, LOC106344932, LOC106344941, LOC106344946, LOC106344967, LOC106344968, LOC106344980, LOC106344997, LOC106344998, LOC106345008, LOC106345011, LOC106345016, LOC106345041, LOC106345053,
LOC106345057, LOC106345059, LOC106345063, LOC106345074, LOC106345076, LOC106345082, LOC106345097, LOC106345100, LOC106345101, nad4L, nad9, orf116, orf119, TRNAA-AGC, TRNAA-CGC, TRNAA-UGC, TRNAC-GCA, TRNAD-GUC, TRNAE-CUC, TRNAE-UUC, TRNAF-GAA, TRNAG-CCC, TRNAG-GCC, TRNAG-UCC, TRNAH-GUG,
TRNAI-AAU, TRNAI-UAU, TRNAK-UUU, TRNAL-AAG, TRNAL-CAA, TRNAL-CAG, TRNAL-UAA, TRNAM-CAU, TRNAN-GUU, TRNAP-AGG, TRNAP-UGG, TRNAQ-CUG, TRNAQ-UUG, TRNAR-ACG, TRNAR-CCU, TRNAS-AGA, TRNAS-CGA, TRNAS-GCU, TRNAS-UGA, TRNAT-CGU, TRNAT-UGU, TRNAV-AAC, TRNAV-CAC, TRNAV-UAC, TRNAW-CCA,
TRNAY-GUA, trnQ
